Benzoate degradation in unclassified Clostridiales 2 (metagenomic species pangenome msp_1373)
Subsystem of Gut microbiome atlas model msp_1373, a genome-scale metabolic model of unclassified Clostridiales 2 (metagenomic species pangenome msp_1373). It holds 6 reactions.
The model file names no subsystems; reactions are grouped by the subsystem or pathway that their identifiers have in BiGG, VMH, KEGG or MetaCyc, so a group may be only a fragment of its pathway.

1. 4-hydroxybenzoate,NADH:oxygen oxidoreductase (3-hydroxylating), EC 1.14.13.2, 1.14.13.33
   NADPH + O2 + H+ + 4-Hydroxybenzoate => H2O + NADP + Protocatechuate  (cytosol)

2. Protocatechuate:oxygen 3,4-oxidoreductase (decyclizing), EC 1.13.11.3
   O2 + Protocatechuate => 2 H+ + 3-Carboxy-cis,cis-muconate  (cytosol)

3. 2-Carboxy-2,5-dihydro-5-oxofuran-2-acetate lyase (decyclizing), EC 5.5.1.2
   4-Carboxymuconolactone <=> H+ + 3-Carboxy-cis,cis-muconate  (cytosol)

4. 4-Carboxymuconolactone carboxy-lyase, EC 4.1.1.44
   H+ + 4-Carboxymuconolactone <=> CO2 + 3-oxoadipate-enol-lactone  (cytosol)

5. 4-Carboxymethylbut-3-en-4-olide enol-lactonohydrolase, EC 3.1.1.24
   H2O + 3-oxoadipate-enol-lactone => H+ + 3-Oxoadipate  (cytosol)

6. Succinyl-CoA:3-oxoadipate CoA-transferase, EC 2.8.3.6
   Succinyl-CoA + 3-Oxoadipate <=> Succinate + 3-Oxoadipyl-CoA  (cytosol)